Organism: Zea mays
Source: MapMan bin assignment (MapMan store resource 537)

Component b/MTOP6b (1):
- LOC103626426 (Type 2 DNA topoisomerase 6 subunit B-like)

Accessory component MIDGET (1):
LOC100273715

Accessory component RHL1 (1):
Zm00001d036337

MapMan bin: Cell division > meiotic recombination > meiotic double strand break initiation > meiotic topoisomerase-VI complex
Identifier: 13.3.2.1
Parent bin: Cell division > meiotic recombination > meiotic double strand break initiation
Child terms with annotated genes: Cell division > meiotic recombination > meiotic double strand break initiation > meiotic topoisomerase-VI complex > component b/MTOP6b (1); Cell division > meiotic recombination > meiotic double strand break initiation > meiotic topoisomerase-VI complex > accessory component MIDGET (1); Cell division > meiotic recombination > meiotic double strand break initiation > meiotic topoisomerase-VI complex > accessory component RHL1 (1)
